Organism: Gallus gallus
Source: TargetScanHuman 8.0
Method: default predictions from seed matches in 3' UTRs; a lower score predicts stronger repression; sites lie in this species' sequence aligned to the human 3' UTR, and genes are matched by the human symbol

Cumulative weighted context++ score -0.4 or lower (23):
ABHD17A CCND1 CDC50A CLSTN1 CNBP CNOT6 CTDSPL2 DCAF7 DDR1 DIO2 FLI1 KCNJ2 PPARGC1A PPP2R5C RUNX1T1 SIAH1 SLC23A2 SRSF2 STMN1 TCEA2 UBP1 YWHAZ ZNF385B

Score from -0.4 to -0.2 (39):
ABCA1, ARHGEF12, ATXN1, CALB1, CAPRIN1, CREBRF, CTNNB1, EN2, ERBIN, ETS1, FAT4, GRB7, HELZ, ING5, IRF2BPL, KMT2E, KRAS, LAMC1, LDLRAD4, LRATD1, LUC7L3, MRPL43, NOVA1, PLAG1, PLEKHA7,
POTEG, POTEM, PTBP1, RGL1, RORA, RSF1, SOS2, SPOPL, SYT1, TBL1XR1, TGFB2, TGFBR3, TMEM260, TPM2

Score weaker than -0.2, or not scored (38):
- PRRC2B (proline rich coiled-coil 2B)
- HIC2 (hypermethylated in cancer 2)
- LGR4 (leucine rich repeat containing G protein-coupled receptor 4)
- SF3B1 (splicing factor 3b subunit 1)
- MSI2 (musashi RNA binding protein 2)
- BICD2 (BICD cargo adaptor 2)
- CALM1 (calmodulin 1)
- RBMS1 (RNA binding motif single stranded interacting protein 1)
- ARMC1 (armadillo repeat containing 1)
- PITX2 (paired like homeodomain 2)
- ZNF207 (zinc finger protein 207)
- ADCY9 (adenylate cyclase 9)
- NUFIP2 (NUFIP2, FMR1 interacting protein 2)
- FARP1 (FERM, ARH/RhoGEF and pleckstrin domain protein 1)
- CDK17 (cyclin dependent kinase 17)
- DNAJC16 (DnaJ heat shock protein family (Hsp40) member C16)
- CCAR1 (cell division cycle and apoptosis regulator 1)
- DNAJC13 (DnaJ heat shock protein family (Hsp40) member C13)
- MMP16 (matrix metallopeptidase 16)
- NUDT3 (nudix hydrolase 3)
- POTEI
- DYRK1A (dual specificity tyrosine phosphorylation regulated kinase 1A)
- IDE (insulin degrading enzyme)
- DYRK2 (dual specificity tyrosine phosphorylation regulated kinase 2)
- FUBP1 (far upstream element binding protein 1)
- TRIB2 (tribbles pseudokinase 2)
- FRMD4B (FERM domain containing 4B)
- HOXD13 (homeobox D13)
- CADM1 (cell adhesion molecule 1)
- SOX5 (SRY-box 5)
- EED (embryonic ectoderm development)
- SLC20A2 (solute carrier family 20 member 2)
- ASAP1 (ArfGAP with SH3 domain, ankyrin repeat and PH domain 1)
- PDE10A (phosphodiesterase 10A)
- FLRT3 (fibronectin leucine rich transmembrane protein 3)
- KMT2A (lysine methyltransferase 2A)
- ANK3 (ankyrin 3)
- NAV3 (neuron navigator 3)

microRNA family: miR-193-3p (seed ACUGGCC)
Members: gga-miR-193a-3p AACUGGCCUACAAAGUCCCAGU; gga-miR-193b-3p AACUGGCCCACAAAGUCCCGCUUU
